Organism: Lotus japonicus
Source: MapMan bin assignment (PLAZA 5.0)

Genes assigned to this bin (8):
Lj2g0014174, Lj2g0023864, Lj2g0024517, Lj3g0005459, Lj4g0006949, Lj5g0002353, Lj5g0025575, Lj6g0026403

MapMan bin: Vesicle trafficking > post-Golgi trafficking > target membrane fusion > membrane fusion complexes > Qa-type SNARE components > SYP1-group component
Identifier: 22.3.5.1.1.1
Parent bin: Vesicle trafficking > post-Golgi trafficking > target membrane fusion > membrane fusion complexes > Qa-type SNARE components
